A KEGG organism pathway
Organism: Acididesulfobacillus acetoxydans (Prokaryotes > Bacteria > Clostridia > Acididesulfobacillus)
Genes are placed on KEGG's reference pathway by orthology. The organism may not use every step.

Reaction sequence 1
1. alpha-D-Glucose => alpha-D-Glucose 6-phosphate. ATP + alpha-D-Glucose <=> ADP + alpha-D-Glucose 6-phosphate (R01786, EC 2.7.1.2). Catalysed by glucokinase: DEACI_0663.
2. alpha-D-Glucose 6-phosphate <=> D-Fructose 6-phosphate (R13199, EC 5.3.1.9). Catalysed by glucose-6-phosphate isomerase: DEACI_1910, DEACI_1406; glucose/mannose-6-phosphate isomerase: DEACI_1558.
3. D-Fructose 6-phosphate => D-Fructose 1,6-bisphosphate. ATP + D-Fructose 6-phosphate <=> ADP + D-Fructose 1,6-bisphosphate (R00756, EC 2.7.1.11). Catalysed by 6-phosphofructokinase 1: DEACI_1909; ATP-dependent phosphofructokinase / diphosphate-dependent phosphofructokinase: DEACI_3086, DEACI_3873, DEACI_3899, DEACI_1407.
4. D-Fructose 1,6-bisphosphate <=> Glycerone phosphate + D-Glyceraldehyde 3-phosphate (R01068, EC 4.1.2.13). Catalysed by fructose-bisphosphate aldolase, class I: DEACI_2128; fructose-bisphosphate aldolase, class II: DEACI_3889, DEACI_0378, DEACI_1410.
5. Glycerone phosphate <=> D-Glyceraldehyde 3-phosphate. D-Glyceraldehyde 3-phosphate <=> Glycerone phosphate (R01015, EC 5.3.1.1). Catalysed by triosephosphate isomerase (TIM): DEACI_3891, DEACI_0307, DEACI_1408.
6. D-Glyceraldehyde 3-phosphate <=> 3-Phospho-D-glyceroyl phosphate. D-Glyceraldehyde 3-phosphate + Orthophosphate + NAD+ <=> 3-Phospho-D-glyceroyl phosphate + NADH + H+ (R01061, EC 1.2.1.12). Catalysed by glyceraldehyde 3-phosphate dehydrogenase (phosphorylating): DEACI_2591.
7. 3-Phospho-D-glyceroyl phosphate <=> 3-Phospho-D-glycerate. ATP + 3-Phospho-D-glycerate <=> ADP + 3-Phospho-D-glyceroyl phosphate (R01512, EC 2.7.2.3). Catalysed by phosphoglycerate kinase: DEACI_0308.
8. 3-Phospho-D-glycerate <=> 2-Phospho-D-glycerate. 2-Phospho-D-glycerate <=> 3-Phospho-D-glycerate (R01518, EC 5.4.2.12). Catalysed by 2,3-bisphosphoglycerate-independent phosphoglycerate mutase: DEACI_0306.
9. 2-Phospho-D-glycerate <=> Phosphoenolpyruvate. 2-Phospho-D-glycerate <=> Phosphoenolpyruvate + H2O (R00658, EC 4.2.1.11). Catalysed by enolase 1/2/3: DEACI_1534, DEACI_0305.
10. Phosphoenolpyruvate => Pyruvate. ATP + Pyruvate <=> ADP + Phosphoenolpyruvate (R00200, EC 2.7.1.40). Catalysed by pyruvate kinase: DEACI_2592.

Further reactions
  D-Fructose 1,6-bisphosphate => D-Fructose 6-phosphate. D-Fructose 1,6-bisphosphate + H2O <=> D-Fructose 6-phosphate + Orthophosphate (R00762, EC 3.1.3.11). Catalysed by fructose-1,6-bisphosphatase II: DEACI_0376.
  Pyruvate <=> Acetyl-CoA. 2 Reduced ferredoxin + Acetyl-CoA + CO2 + 2 H+ <=> 2 Oxidized ferredoxin + Pyruvate + CoA (R01196, EC 1.2.7.1, 1.2.7.11). Catalysed by 2-oxoglutarate/2-oxoacid ferredoxin oxidoreductase subunit alpha: DEACI_2105, DEACI_2770, DEACI_0621; 2-oxoglutarate/2-oxoacid ferredoxin oxidoreductase subunit beta: DEACI_2106, DEACI_2769, DEACI_0622; pyruvate-ferredoxin/flavodoxin oxidoreductase: DEACI_1130, DEACI_1144.
  Enzyme N6-(dihydrolipoyl)lysine <=> Enzyme N6-(lipoyl)lysine. Enzyme N6-(dihydrolipoyl)lysine + NAD+ <=> Enzyme N6-(lipoyl)lysine + NADH + H+ (R07618, EC 1.8.1.4). Catalysed by dihydrolipoyl dehydrogenase: DEACI_3728.
  alpha-D-Glucose <=> beta-D-Glucose (R01602, EC 5.1.3.3). Catalysed by aldose 1-epimerase: DEACI_1456.
  beta-D-Glucose => beta-D-Glucose 6-phosphate. ATP + beta-D-Glucose <=> ADP + beta-D-Glucose 6-phosphate (R01600, EC 2.7.1.2). Catalysed by glucokinase: DEACI_0663.
  alpha-D-Glucose 6-phosphate <=> beta-D-Glucose 6-phosphate (R02739, EC 5.3.1.9). Catalysed by glucose-6-phosphate isomerase: DEACI_1910, DEACI_1406; glucose/mannose-6-phosphate isomerase: DEACI_1558.
  alpha-D-Glucose 6-phosphate <=> beta-D-Fructose 6-phosphate (R02740, EC 5.3.1.9). Catalysed by glucose-6-phosphate isomerase: DEACI_1910, DEACI_1406; glucose/mannose-6-phosphate isomerase: DEACI_1558.
  D-Fructose 6-phosphate <=> D-Fructose 1,6-bisphosphate. Diphosphate + D-Fructose 6-phosphate <=> Orthophosphate + D-Fructose 1,6-bisphosphate (R00764, EC 2.7.1.90). Catalysed by ATP-dependent phosphofructokinase / diphosphate-dependent phosphofructokinase: DEACI_3086, DEACI_3873, DEACI_3899, DEACI_1407.
  Pyruvate <=> Phosphoenolpyruvate. ATP + Pyruvate + Orthophosphate <=> AMP + Phosphoenolpyruvate + Diphosphate (R00206, EC 2.7.9.1). Catalysed by pyruvate, orthophosphate dikinase: DEACI_4287.
  Acetate => Acetyl-CoA. ATP + Acetate + CoA <=> AMP + Diphosphate + Acetyl-CoA (R00235, EC 6.2.1.1). Catalysed by acetyl-CoA synthetase: DEACI_1730, DEACI_1731, DEACI_2845.
  Acetaldehyde <=> Acetate. Acetaldehyde + NAD+ + H2O <=> Acetate + NADH + H+ (R00710, EC 1.2.1.3). Catalysed by aldehyde dehydrogenase (NAD+): DEACI_0771.
  (S)-Lactate <=> Pyruvate. (S)-Lactate + NAD+ <=> Pyruvate + NADH + H+ (R00703, EC 1.1.1.27). Catalysed by L-lactate dehydrogenase: DEACI_2985.
  Ethanol <=> Acetaldehyde. Ethanol + NAD+ <=> Acetaldehyde + NADH + H+ (R00754, EC 1.1.1.1). Catalysed by alcohol dehydrogenase: DEACI_1772; alcohol dehydrogenase: DEACI_0773.
  D-Glucose 1-phosphate <=> alpha-D-Glucose 6-phosphate (R00959, EC 5.4.2.2). Catalysed by phosphoglucomutase: DEACI_2489; phosphomannomutase / phosphoglucomutase: DEACI_0887.

The pathway described above: Glycolysis / Gluconeogenesis - Acididesulfobacillus acetoxydans
KEGG pathway aacx00010
Class: Metabolism > Carbohydrate metabolism

Modules complete in this genome
  Glycolysis, core module involving three-carbon compounds (M00002)
  Glycolysis (Embden-Meyerhof pathway), glucose => pyruvate (M00001)
  Pyruvate oxidation, pyruvate => acetyl-CoA (M00307)
